2079482.3 (emmamglass/ProbioticsAndWomensHealth): Streptomycin biosynthesis
Organism: Corynebacterium neomassiliense
7 reactions and 9 genes.
The model file names no subsystems; reactions are grouped by the subsystem or pathway that their identifiers have in BiGG, VMH, KEGG or MetaCyc, so a group may be only a fragment of its pathway.
The model names genes by KEGG entries, such as cva:CVAR_1140. These are probably homologs, not this organism's own genes.

1. Hexokinase (rxn34232_c), EC 2.7.1.1, 2.7.1.2
   D-Glucose + ATP <-> ADP + H+ + D-glucose-6-phosphate  (cytosol)
   Genes: cva:CVAR_1140

2. 1D-myo-inositol-3-phosphate lyase (isomerizing) (rxn38174_c), EC 5.5.1.4
   6-O-phosphonato-alpha-D-glucopyranose -> Inositol 3-phosphate  (cytosol)
   Genes: cter:A606_11785

3. Myo-Inositol-1(Or 4)-Monophosphatase (rxn28001_c), EC 3.1.3.25
   H2O + Inositol 3-phosphate -> Phosphate + L-Inositol  (cytosol)
   Genes: cter:A606_06275 or cter:A606_04880

4. Dttp:Alpha-D-Glucose-1-Phosphate Thymidylyltransferase (rxn33715_c), EC 2.7.7.24
   Glucose-1-phosphate + TTP <-> dTDPglucose + PPi  (cytosol)
   Genes: cgy:CGLY_03305 or xyl:ET495_09035

5. Dtdp-Glucose 4,6-Dehydratase (rxn33182_c), EC 4.2.1.46
   dTDPglucose -> H2O + dTDP-4-oxo-6-deoxy-D-glucose  (cytosol)
   Genes: cter:A606_10060

6. dTDP-4-dehydro-6-deoxy-D-glucose 3,5-epimerase (rxn02000_c), EC 5.1.3.13
   dTDP-4-oxo-6-deoxy-D-glucose <-> dTDP-4-oxo-L-rhamnose  (cytosol)
   Genes: cva:CVAR_2719

7. Dtdp-4-Dehydrorhamnose Reductase (rxn32259_c), EC 1.1.1.133
   NADPH + H+ + dTDP-4-oxo-L-rhamnose <-> dTDP-rhamnose + NADP  (cytosol)
   Genes: cva:CVAR_2184